# Vesicle trafficking > endocytic trafficking > ubiquitylated cargo adaptation > cargo deubiquitination > deubiquitinase recruiting protein (BRO1)

Organism: Trochodendron aralioides
Source: MapMan bin assignment (PLAZA 5.0)

Genes assigned to this bin (3):
- TAR622G1410
- TAR629G0282
- TAR629G0727

Identifier: 22.4.3.2.2
Parent bin: Vesicle trafficking > endocytic trafficking > ubiquitylated cargo adaptation > cargo deubiquitination
